Cell cycle organisation > DNA replication > elongation > DNA polymerase delta complex > component POLD2
Asparagus officinalis, MapMan bin assignment (PLAZA 5.0)

Identifier: 13.2.3.2.2
Parent bin: Cell cycle organisation > DNA replication > elongation > DNA polymerase delta complex

Genes assigned to this bin (1):
- evm.TU.AsparagusV1_04.411.V1.1
